# tRNA maturation pathway

Organism: Ictidomys tridecemlineatus
Source: Rat Genome Database Pathway Ontology annotations
Evidence codes: ISO sequence orthology

Processing of the initial tRNA transcript, including splicing of intron-containing pre-tRNAs and multiple modifications to produce the mature tRNA molecule that is exported to the cytoplasm.

Genes annotated directly (18):
- Rpp25 (ribonuclease P/MRP subunit p25): ISO PMID:19931535
- Pop5 (POP5 ribonuclease P/MRP subunit): ISO PMID:19931535
- Pop1 (POP1 ribonuclease P/MRP subunit): ISO PMID:19931535
- Elac1 (elaC ribonuclease Z 1): ISO PMID:21572561
- Rpp14 (ribonuclease P/MRP subunit p14): ISO PMID:19931535
- Elac2 (elaC ribonuclease Z 2): ISO PMID:21572561
- Rtcb (RNA 2',3'-cyclic phosphate and 5'-OH ligase): ISO PMID:25071838
- Rpp38 (ribonuclease P/MRP subunit p38): ISO PMID:19931535
- Tsen54 (tRNA splicing endonuclease subunit 54): ISO PMID:25071838
- Rpp30 (ribonuclease P/MRP subunit p30): ISO PMID:19931535
- Pop7 (POP7 ribonuclease P/MRP subunit): ISO PMID:19931535
- Clp1 (cleavage factor polyribonucleotide kinase subunit 1): ISO PMID:25071838
- Tsen2 (tRNA splicing endonuclease subunit 2): ISO PMID:25071838
- Rpp40 (ribonuclease P/MRP subunit p40): ISO PMID:19931535
- Ssb (small RNA binding exonuclease protection factor La): ISO PMID:21572561
- Tsen15 (tRNA splicing endonuclease subunit 15): ISO PMID:25071838
- Pop4 (POP4 ribonuclease P/MRP subunit): ISO PMID:19931535
- Tsen34 (tRNA splicing endonuclease subunit 34): ISO PMID:25071838

Identifier: PW:0001573
Parent terms: is a RNA maturation pathway; part of RNA polymerase III transcription pathway
